Coenzyme F420 biosynthesis in Saccharopolyspora hordei

Class: Cofactor biosynthesis. Proteins placed by automatic annotation (unreviewed entries).

Member: phosphoenolpyruvate guanylyltransferase (EC 2.7.7.105). Genes: fbiD (HNR68_001732, A0A853AEY6)
  phosphoenolpyruvate + GTP + H(+) = enolpyruvoyl-2-diphospho-5'-guanosine + diphosphate [RHEA:30519]
